MapMan bin: Protein homeostasis > ubiquitin-proteasome system > ubiquitin-fold protein conjugation > ubiquitin conjugation (ubiquitylation) > ubiquitin-ligase E3 activities > U-Box E3 ligase activities > group-III ligase
Species: Beta vulgaris
Database: MapMan bin assignment (PLAZA 5.0)
Identifier: 19.2.2.1.4.2.2
Parent bin: Protein homeostasis > ubiquitin-proteasome system > ubiquitin-fold protein conjugation > ubiquitin conjugation (ubiquitylation) > ubiquitin-ligase E3 activities > U-Box E3 ligase activities

Genes assigned to this bin (8):
EL10Ac5g11863, EL10Ac7g16291, EL10Ac1g02357, EL10Ac1g01497, EL10Ac5g11865, EL10Ac9g21579, EL10As6g23647, EL10Ac7g16290
